# RNA biosynthesis > DNA-dependent RNA polymerase (Pol) complexes > Pol IV catalytic components > subunit 2

Organism: Triticum turgidum
Source: MapMan bin assignment (PLAZA 5.0)

Genes assigned to this bin (4):
TRITD2Av1G278480, TRITD2Bv1G243300, TRITD7Av1G169530, TRITD7Bv1G127530

Identifier: 15.1.4.2
Parent bin: RNA biosynthesis > DNA-dependent RNA polymerase (Pol) complexes > Pol IV catalytic components
